Organism: Sorghum bicolor

Inferred computationally, by protein orthology, from the curated rice pathway; names of forms and residue numbers follow that pathway's proteins.

Steps (the source gives no order):

1. Methylglyoxal formation from amino acetone
aminoacetone [cytosol] + H2O + O2 [cytosol] => NH3 [cytosol] + H2O2 [cytosol] + MGXL [cytosol]
Catalyst: Amine oxidase [cytosol], primary methylamine oxidase activity (EC 1.4.3.21)
Where:
  MGXL = methylglyoxal
  Amine oxidase = any of Homologues of Amine oxidase, LOC8056374
  Homologues of Amine oxidase = any of LOC8068603, LOC8081828

2. Threonine to glycine formation
L-Thr => Gly + CH3CHO
Takes place in: cytosol
Catalyst: Homologues of Threonine aldolase, L-allo-threonine aldolase activity (EC 4.1.2.49)
Where:
  L-Thr = L-threonine zwitterion
  Gly = glycine zwitterion
  CH3CHO = acetaldehyde
  Homologues of Threonine aldolase = any of LOC8075931, LOC110436673

Participating genes (5): LOC110436673, LOC8056374, LOC8068603, LOC8075931, LOC8081828

These steps make up the pathway: Threonine degradation
Plant Reactome R-SBI-1119271; GO: L-threonine catabolic process (GO:0006567)

Part of: Amino acid catabolism